Organism: Carica papaya
Source: MapMan bin assignment (PLAZA 5.0)

Genes assigned to this bin (4):
Cpa.g.sc3592.2, Cpa.g.sc37.105, Cpa.g.sc57.86, Cpa.g.sc85.51

MapMan bin: Solute transport > carrier-mediated transport > CDF superfamily > CDF family > zinc cation transporter (Zn-CDF)
Identifier: 24.2.9.2.3
Parent bin: Solute transport > carrier-mediated transport > CDF superfamily > CDF family
